Pathway: glycolysis/gluconeogenesis pathway
Species: Heterocephalus glaber
Database: Rat Genome Database Pathway Ontology annotations
Description: Those metabolic reactions involved in the energy-yielding conversion of glucose to pyruvate or in the formation of glucose from non-carbohydrate precursors such as pyruvate, lactate, citric acid cycle intermediates, the carbon skeleton of many amino acids. While many enzymes are shared by the two pathways, a few steps are carried out by pathway-specific enzymes. The two pathways are independently regulated.
Identifier: PW:0000025
Parent terms: is a glucose metabolic pathway
Child terms with annotated genes: glycolysis pathway (27); gluconeogenesis pathway (30)
Evidence codes: ISO sequence orthology

Genes annotated directly (4):
- Pck1 (phosphoenolpyruvate carboxykinase 1): ISO PMID:16125296
- Pfkl (phosphofructokinase, liver type): ISO PMID:14342527
- Fbp1 (fructose-bisphosphatase 1): ISO PMID:14342527
- Mlxipl (MLX interacting protein like): ISO PMID:11724780

Further genes annotated to more specific terms (38):
Aldoa, Aldob, Bpgm, Eno1, Eno2, Fbp2, G6pc1, G6pc3, Galm, Gapdh, Gck, Got1, Got2, Gpi, Hk1, Hk2, Hk3, Mdh2, Mpc1, Pank1, Pc, Pck2, Pfkfb1, Pfkfb2, Pfkfb3,
Pfkfb4, Pfkm, Pfkp, Pgam1, Pgam2, Pgk1, Pgm1, Pklr, Pkm, Slc25a11, Slc2a2, Slc37a4, Tpi1
